L-threonine biosynthesis in Zobellia amurskyensis

Class: Amino-acid biosynthesis. Proteins placed by automatic annotation (unreviewed entries).

Sub-pathway: L-threonine from L-aspartate
Step 1 of 5: aspartate kinase (EC 2.7.2.4). Genes: D9O36_04125 (A0A7X2ZRF4)
  L-aspartate + ATP = 4-phospho-L-aspartate + ADP [RHEA:23776]
Step 1 of 5: aspartate kinase (EC 2.7.2.4); homoserine dehydrogenase (EC 1.1.1.3). Genes: D9O36_10645 (A0A7X2ZTZ1), D9O36_16915 (A0A7X3D2T1)
  L-aspartate + ATP = 4-phospho-L-aspartate + ADP [RHEA:23776]
  L-homoserine + NAD(+) = L-aspartate 4-semialdehyde + NADH + H(+) [RHEA:15757]
  L-homoserine + NADP(+) = L-aspartate 4-semialdehyde + NADPH + H(+) [RHEA:15761]
Step 2 of 5: aspartate-semialdehyde dehydrogenase (EC 1.2.1.11). Genes: asd (D9O36_08000, A0A7X3D1Q4)
  L-aspartate 4-semialdehyde + phosphate + NADP(+) = 4-phospho-L-aspartate + NADPH + H(+) [RHEA:24284]
Step 4 of 5: homoserine kinase (EC 2.7.1.39). Genes: thrB (D9O36_16910, A0A7X3D3E1)
  L-homoserine + ATP = O-phospho-L-homoserine + ADP + H(+) [RHEA:13985]
Step 5 of 5: threonine synthase (EC 4.2.3.1). Genes: D9O36_16905 (A0A7X2ZW73)
  O-phospho-L-homoserine + H2O = L-threonine + phosphate [RHEA:10840]
